A KEGG organism pathway
Organism: Zerene cesonia (dogface butterfly) (Eukaryotes > Animals > Insects > Lepidoptera)
Derived from the reference map by orthology, which does not show that the pathway is active here.

Reactions:
Dolichyl phosphate D-mannose + [Protein]-L-serine => (Man)1 (Ser/Thr)1. Dolichyl phosphate D-mannose + [Protein]-L-serine <=> Dolichyl phosphate + G13027 (R07620, EC 2.4.1.109). Catalysed by dolichyl-phosphate-mannose-protein mannosyltransferase: twisted (119828536), rt (119840900).
(GalNAc)1 (GlcNAc)1 (Man)1 (Rib-ol)1 (P)2 (Ser/Thr)1 => (GalNAc)1 (GlcNAc)1 (Man)1 (Rib-ol)2 (P)3 (Ser/Thr)1. G13093 + CDP-ribitol <=> G13094 + CMP (R12295, EC 2.7.8.-). Catalysed by fukutin-related protein: 119831764.
(GalNAc)1 (GlcNAc)1 (Man)1 (Rib-ol)2 (Xyl)1 (P)3 (Ser/Thr)1 => (GalNAc)1 (GlcA)1 (GlcNAc)1 (Man)1 (Rib-ol)2 (Xyl)1 (P)3 (Ser/Thr)1. G13095 + UDP-D-glucuronate <=> G13096 + UDP (R12296, EC 2.4.1.-). Catalysed by beta-1,4-glucuronyltransferase 1: 119833639.
(GalNAc)1 (GlcA)1 (GlcNAc)1 (Man)1 (Rib-ol)2 (Xyl)1 (P)3 (Ser/Thr)1 => (GalNAc)1 (GlcA)1 (GlcNAc)1 (Man)1 (Rib-ol)2 (Xyl)2 (P)3 (Ser/Thr)1. G13096 + UDP-D-xylose <=> G13097 + UDP (R12297, EC 2.4.2.-). Catalysed by glycosyltransferase-like protein LARGE: 119837456.
(GalNAc)1 (GlcA)1 (GlcNAc)1 (Man)1 (Rib-ol)2 (Xyl)2 (P)3 (Ser/Thr)1 => (GalNAc)1 (GlcA)2 (GlcNAc)1 (Man)1 (Rib-ol)2 (Xyl)2 (P)3 (Ser/Thr)1. G13097 + UDP-D-glucuronate <=> G13098 + UDP (R12298, EC 2.4.1.-). Catalysed by glycosyltransferase-like protein LARGE: 119837456.

The pathway described above: Mannose type O-glycan biosynthesis - Zerene cesonia (dogface butterfly)
KEGG pathway zce00515
Class: Metabolism > Glycan biosynthesis and metabolism
